# Folate biosynthesis - Tardiphaga robiniae
KEGG pathway trb00790
Organism: Tardiphaga robiniae (Prokaryotes > Bacteria > Alphaproteobacteria > Tardiphaga)
The steps and any description are KEGG's general ones. This genome's genes are matched to them by orthology.
Class: Metabolism > Metabolism of cofactors and vitamins

Tetrahydrofolate biosynthesis, GTP => THF (module M00126, complete in this genome)
1) GTP => Formamidopyrimidine nucleoside triphosphate. GTP + H2O <=> Formamidopyrimidine nucleoside triphosphate (R00428, EC 3.5.4.16). Catalysed by GTP cyclohydrolase IA: folE (HB776_12690).
2) Formamidopyrimidine nucleoside triphosphate => 2,5-Diaminopyrimidine nucleoside triphosphate. Formamidopyrimidine nucleoside triphosphate + H2O <=> 2,5-Diaminopyrimidine nucleoside triphosphate + Formate (R05046, EC 3.5.4.16). Catalysed by GTP cyclohydrolase IA: folE.
3) 2,5-Diaminopyrimidine nucleoside triphosphate <=> 2,5-Diamino-6-(5'-triphosphoryl-3',4'-trihydroxy-2'-oxopentyl)-amino-4-oxopyrimidine (R05048, EC 3.5.4.16). Catalysed by GTP cyclohydrolase IA: folE.
4) 2,5-Diamino-6-(5'-triphosphoryl-3',4'-trihydroxy-2'-oxopentyl)-amino-4-oxopyrimidine => 7,8-Dihydroneopterin 3'-triphosphate. 7,8-Dihydroneopterin 3'-triphosphate + H2O <=> 2,5-Diamino-6-(5'-triphosphoryl-3',4'-trihydroxy-2'-oxopentyl)-amino-4-oxopyrimidine (R04639, EC 3.5.4.16). Catalysed by GTP cyclohydrolase IA: folE.
5) 7,8-Dihydroneopterin 3'-triphosphate => Dihydroneopterin phosphate. Reaction R04638. No gene is listed for this step.
6) Dihydroneopterin phosphate => 7,8-Dihydroneopterin. Reaction R04621. No gene is listed for this step.
- Alternative to steps 5-6: 7,8-Dihydroneopterin 3'-triphosphate => 7,8-Dihydroneopterin. 7,8-Dihydroneopterin 3'-triphosphate + 3 H2O <=> 7,8-Dihydroneopterin + 3 Orthophosphate (R04620, EC 3.1.3.1). Catalysed by alkaline phosphatase: HB776_25165; alkaline phosphatase D: HB776_25240.
7) 7,8-Dihydroneopterin => 6-(Hydroxymethyl)-7,8-dihydropterin. 7,8-Dihydroneopterin <=> Glycolaldehyde + 6-(Hydroxymethyl)-7,8-dihydropterin (R03504, EC 4.1.2.25). Catalysed by 7,8-dihydroneopterin aldolase/epimerase/oxygenase: folB (HB776_04205).
8) 6-(Hydroxymethyl)-7,8-dihydropterin => 6-Hydroxymethyl-7,8-dihydropterin diphosphate. ATP + 6-(Hydroxymethyl)-7,8-dihydropterin <=> AMP + 6-Hydroxymethyl-7,8-dihydropterin diphosphate (R03503, EC 2.7.6.3). Catalysed by 2-amino-4-hydroxy-6-hydroxymethyldihydropteridine diphosphokinase: folK (HB776_04200).
9) From the product of step 7: 6-(Hydroxymethyl)-7,8-dihydropterin => Dihydropteroate. 6-(Hydroxymethyl)-7,8-dihydropterin + 4-Aminobenzoate <=> Dihydropteroate + H2O (R03066, EC 2.5.1.15). Catalysed by dihydropteroate synthase: folP (HB776_04210).
10) From the product of step 8: 6-Hydroxymethyl-7,8-dihydropterin diphosphate => Dihydropteroate. 6-Hydroxymethyl-7,8-dihydropterin diphosphate + 4-Aminobenzoate <=> Diphosphate + Dihydropteroate (R03067, EC 2.5.1.15). Catalysed by dihydropteroate synthase: folP.
11) Dihydropteroate => Dihydrofolate. ATP + Dihydropteroate + L-Glutamate <=> ADP + Orthophosphate + Dihydrofolate (R02237, EC 6.3.2.12, 6.3.2.17). Catalysed by dihydrofolate synthase / folylpolyglutamate synthase: HB776_24740, HB776_26905.
12) Dihydrofolate <=> Tetrahydrofolate. Tetrahydrofolate + NAD+ <=> Dihydrofolate + NADH + H+ (R00936, EC 1.5.1.3). Catalysed by dihydrofolate reductase: HB776_02730. Alternatively: Tetrahydrofolate + NADP+ <=> Dihydrofolate + NADPH + H+ (R00939, EC 1.5.1.3). Catalysed by dihydrofolate reductase: HB776_02730.

PreQ1 biosynthesis, GTP => 7-Aminomethyl-7-deazaguanine (module M00988, complete in this genome)
1) GTP => Formamidopyrimidine nucleoside triphosphate. Reaction R00428 (folE), as in step 1 of module M00126.
2) Formamidopyrimidine nucleoside triphosphate => 2,5-Diaminopyrimidine nucleoside triphosphate. Reaction R05046 (folE), as in step 2 of module M00126.
3) 2,5-Diaminopyrimidine nucleoside triphosphate => 2,5-Diamino-6-(5'-triphosphoryl-3',4'-trihydroxy-2'-oxopentyl)-amino-4-oxopyrimidine. Reaction R05048 (folE), as in step 3 of module M00126.
4) 2,5-Diamino-6-(5'-triphosphoryl-3',4'-trihydroxy-2'-oxopentyl)-amino-4-oxopyrimidine => 7,8-Dihydroneopterin 3'-triphosphate. Reaction R04639 (folE), as in step 4 of module M00126.
5) 7,8-Dihydroneopterin 3'-triphosphate => 6-Carboxy-5,6,7,8-tetrahydropterin. 7,8-Dihydroneopterin 3'-triphosphate + H2O <=> 6-Carboxy-5,6,7,8-tetrahydropterin + Acetaldehyde + Triphosphate (R09959, EC 4.1.2.50). Catalysed by 6-pyruvoyltetrahydropterin/6-carboxytetrahydropterin synthase: HB776_28115.
6) 6-Carboxy-5,6,7,8-tetrahydropterin => 7-Carboxy-7-carbaguanine. 6-Carboxy-5,6,7,8-tetrahydropterin <=> 7-Carboxy-7-carbaguanine + Ammonia (R10002, EC 4.3.99.3). Catalysed by 7-carboxy-7-deazaguanine synthase: queE (HB776_28120).
7) 7-Carboxy-7-carbaguanine => 7-Cyano-7-carbaguanine. 2 ATP + Ammonia + 7-Carboxy-7-carbaguanine <=> 2 AMP + 2 Diphosphate + 7-Cyano-7-carbaguanine (R09978, EC 6.3.4.20). Catalysed by 7-cyano-7-deazaguanine synthase: queC (HB776_07950).
8) 7-Cyano-7-carbaguanine => 7-Aminomethyl-7-carbaguanine. 7-Aminomethyl-7-carbaguanine + 2 NADP+ <=> 7-Cyano-7-carbaguanine + 2 NADPH + 2 H+ (R07605, EC 1.7.1.13). Catalysed by 7-cyano-7-deazaguanine reductase: queF (HB776_06790).

Molybdenum cofactor biosynthesis, GTP => molybdenum cofactor (module M00880, complete in this genome)
1) GTP => (8S)-3',8-Cyclo-7,8-dihydroguanosine 5'-triphosphate. GTP + S-Adenosyl-L-methionine + Reduced acceptor <=> (8S)-3',8-Cyclo-7,8-dihydroguanosine 5'-triphosphate + 5'-Deoxyadenosine + L-Methionine + Acceptor (R09394, EC 4.1.99.22). Catalysed by GTP 3',8-cyclase: moaA (HB776_04955).
2) (8S)-3',8-Cyclo-7,8-dihydroguanosine 5'-triphosphate => Precursor Z. (8S)-3',8-Cyclo-7,8-dihydroguanosine 5'-triphosphate + H2O <=> Precursor Z + Diphosphate (R11372, EC 4.6.1.17). Catalysed by cyclic pyranopterin monophosphate synthase: moaC (HB776_06700).
3) Precursor Z => Molybdopterin. Precursor Z + 2 Thiocarboxy-[sulfur-carrier protein] <=> Molybdopterin + 2 Sulfur-carrier protein (R09395, EC 2.8.1.12). Catalysed by molybdopterin synthase catalytic subunit: HB776_29945.
4) Molybdopterin => Adenylated molybdopterin. ATP + Molybdopterin <=> Diphosphate + Adenylated molybdopterin (R09726, EC 2.7.7.75). Catalysed by molybdopterin adenylyltransferase: moaB (HB776_28555).
5) Adenylated molybdopterin => Molybdoenzyme molybdenum cofactor. Adenylated molybdopterin + Molybdate <=> Molybdoenzyme molybdenum cofactor + AMP + H2O (R09735, EC 2.10.1.1). Catalysed by molybdopterin molybdotransferase: HB776_06640.

Further reactions
- GTP => 2,5-Diamino-6-(5-phospho-D-ribosylamino)pyrimidin-4(3H)-one. GTP + 4 H2O <=> Formate + 2,5-Diamino-6-(5-phospho-D-ribosylamino)pyrimidin-4(3H)-one + 2 Orthophosphate (R00425, EC 3.5.4.25). Catalysed by 3,4-dihydroxy 2-butanone 4-phosphate synthase / GTP cyclohydrolase II: ribB (HB776_29000).
- 7,8-Dihydroneopterin 3'-triphosphate => 6-Pyruvoyltetrahydropterin. 7,8-Dihydroneopterin 3'-triphosphate <=> 6-Pyruvoyltetrahydropterin + Triphosphate (R04286, EC 4.2.3.12). Catalysed by 6-pyruvoyltetrahydropterin/6-carboxytetrahydropterin synthase: HB776_28115.
- 7,8-Dihydroneopterin => 7,8-Dihydroxanthopterin. 7,8-Dihydroneopterin + Oxygen <=> 7,8-Dihydroxanthopterin + Formate + Glycolaldehyde (R11037, EC 1.13.11.81). Catalysed by 7,8-dihydroneopterin aldolase/epimerase/oxygenase: folB.
- 7,8-Dihydroneopterin <=> 7,8-Dihydromonapterin (R11073, EC 5.1.99.8). Catalysed by 7,8-dihydroneopterin aldolase/epimerase/oxygenase: folB.
- 4-(beta-D-Ribofuranosyl)aniline 5'-phosphate + 6-Hydroxymethyl-7,8-dihydropterin diphosphate => N-[(7,8-Dihydropterin-6-yl)methyl]-4-(beta-D-ribofuranosyl)aniline 5'-phosphate. 6-Hydroxymethyl-7,8-dihydropterin diphosphate + 4-(beta-D-Ribofuranosyl)aniline 5'-phosphate <=> N-[(7,8-Dihydropterin-6-yl)methyl]-4-(beta-D-ribofuranosyl)aniline 5'-phosphate + Diphosphate (R10339, EC 2.5.1.105). Catalysed by 7,8-dihydropterin-6-yl-methyl-4-(beta-D-ribofuranosyl)aminobenzene 5'-phosphate synthase: HB776_30170.
- Dihydrofolate <=> Folate. Dihydrofolate + NAD+ <=> Folate + NADH + H+ (R02235, EC 1.5.1.3). Catalysed by dihydrofolate reductase: HB776_02730.
- Folate => Tetrahydrofolate. Tetrahydrofolate + 2 NAD+ <=> Folate + 2 NADH + 2 H+ (R00937, EC 1.5.1.3). Catalysed by dihydrofolate reductase: HB776_02730.
- Tetrahydrofolate <=> THF-L-glutamate. ATP + Tetrahydrofolate + L-Glutamate <=> ADP + Orthophosphate + THF-L-glutamate (R00942, EC 6.3.2.17). Catalysed by dihydrofolate synthase / folylpolyglutamate synthase: HB776_24740, HB776_26905.
- Folate => Tetrahydrofolate. Tetrahydrofolate + 2 NADP+ <=> Folate + 2 NADPH + 2 H+ (R00940, EC 1.5.1.3). Catalysed by dihydrofolate reductase: HB776_02730.
- Dihydrofolate <=> Folate. Dihydrofolate + NADP+ <=> Folate + NADPH + H+ (R02236, EC 1.5.1.3). Catalysed by dihydrofolate reductase: HB776_02730.
- Tetrahydrobiopterin => 4a-Hydroxytetrahydrobiopterin. L-Phenylalanine + Tetrahydrobiopterin + Oxygen <=> L-Tyrosine + 4a-Hydroxytetrahydrobiopterin (R07211, EC 1.14.16.1). Catalysed by phenylalanine-4-hydroxylase: HB776_13175.
- 4a-Hydroxytetrahydrobiopterin => Dihydrobiopterin. 4a-Hydroxytetrahydrobiopterin <=> Dihydrobiopterin + H2O (R04734, EC 4.2.1.96). Catalysed by 4a-hydroxytetrahydrobiopterin dehydratase: HB776_25220.
- 7,8-Dihydrobiopterin => Tetrahydrobiopterin. Tetrahydrobiopterin + NADP+ <=> 7,8-Dihydrobiopterin + NADPH + H+ (R11765, EC 1.5.1.3). Catalysed by dihydrofolate reductase: HB776_02730.
- Molybdoenzyme molybdenum cofactor => Guanylyl molybdenum cofactor. Molybdoenzyme molybdenum cofactor + GTP <=> Guanylyl molybdenum cofactor + Diphosphate (R11581, EC 2.7.7.77). Catalysed by molybdenum cofactor guanylyltransferase: mobA (HB776_01375).
- Molybdoenzyme molybdenum cofactor => Cytidylyl molybdenum cofactor. Molybdoenzyme molybdenum cofactor + CTP <=> Cytidylyl molybdenum cofactor + Diphosphate (R11582, EC 2.7.7.76). Catalysed by molybdenum cofactor cytidylyltransferase: HB776_13235.
- THF-polyglutamate <=> THF-polyglutamate. ATP + THF-polyglutamate(n) + L-Glutamate <=> ADP + Orthophosphate + THF-polyglutamate(n+1) (R04241, EC 6.3.2.17). Catalysed by dihydrofolate synthase / folylpolyglutamate synthase: HB776_24740, HB776_26905.

Compounds on the reference map, across all species
GTP; Tetrahydrofolate; 5-Phospho-alpha-D-ribose 1-diphosphate; 4-Hydroxybenzoate; Chorismate; Glycolaldehyde; Dihydrobiopterin; Tetrahydrobiopterin; Dihydrofolate; Folate; 4-Aminobenzoate; Sepiapterin; Dihydropteroate; 5,6,7,8-Tetrahydromethanopterin; 6-(Hydroxymethyl)-7,8-dihydropterin; 2,5-Diamino-6-(5-phospho-D-ribosylamino)pyrimidin-4(3H)-one; Pyrimidodiazepine; 7,8-Dihydrobiopterin; THF-polyglutamate; 6-Pyruvoyltetrahydropterin; 6-Lactoyl-5,6,7,8-tetrahydropterin; 6-Hydroxymethyl-7,8-dihydropterin diphosphate; 7,8-Dihydroneopterin; 7,8-Dihydroneopterin 3'-triphosphate; Formamidopyrimidine nucleoside triphosphate; 2,5-Diaminopyrimidine nucleoside triphosphate; Molybdopterin; Dihydroneopterin phosphate; Neopterin; 7,8-Dihydromethanopterin; 2,5-Diamino-6-(5'-triphosphoryl-3',4'-trihydroxy-2'-oxopentyl)-amino-4-oxopyrimidine; Biopterin; THF-L-glutamate; 4-Amino-4-deoxychorismate; 4a-Hydroxytetrahydrobiopterin; 7-Cyano-7-carbaguanine; 7-Aminomethyl-7-carbaguanine; Molybdoenzyme molybdenum cofactor; Precursor Z; Tetrahydrosarcinapterin; Adenylated molybdopterin; Guanylyl molybdenum cofactor; 6-Carboxy-5,6,7,8-tetrahydropterin; 7-Carboxy-7-carbaguanine; L-threo-Tetrahydrobiopterin; 4-(beta-D-Ribofuranosyl)aniline 5'-phosphate; N-[(7,8-Dihydropterin-6-yl)methyl]-4-(beta-D-ribofuranosyl)aniline 5'-phosphate; 7,8-Dihydroneopterin 2'-phosphate; 7,8-Dihydroneopterin 2',3'-cyclic phosphate; 5,6,7,8-Tetrahydromonapterin; 7,8-Dihydromonapterin; 7,8-Dihydroxanthopterin; 7,8-Dihydromonapterin 3'-triphosphate; 4-(beta-D-Ribofuranosyl)phenol 5'-phosphate; (8S)-3',8-Cyclo-7,8-dihydroguanosine 5'-triphosphate; Cytidylyl molybdenum cofactor; Thio-molybdenum cofactor; 6-(1'-Hydroxy-2'-oxopropyl)-tetrahydropterin

Modules complete in this genome
- Tetrahydrofolate biosynthesis, GTP => THF (M00126)
- Molybdenum cofactor biosynthesis, GTP => molybdenum cofactor (M00880)
- PreQ1 biosynthesis, GTP => 7-Aminomethyl-7-deazaguanine (M00988)

Related pathways
- Purine metabolism; Benzoate degradation; Phenylalanine, tyrosine and tryptophan biosynthesis; One carbon pool by folate; Methane metabolism
